Lipid metabolism > glycerolipid biosynthesis > phosphatidate > endoplasmic reticulum phosphatidate biosynthesis > lysophosphatidate acyltransferase (LPAT)
Utricularia gibba, MapMan bin assignment (PLAZA 5.0)

Identifier: 5.2.1.2.4
Parent bin: Lipid metabolism > glycerolipid biosynthesis > phosphatidate > endoplasmic reticulum phosphatidate biosynthesis

Genes assigned to this bin (6):
- unitig_22.g6031
- unitig_22.g6778
- unitig_22.g6859
- unitig_26.g10030
- unitig_26.g9442
- unitig_8.g3513
